DTDP-L-rhamnose biosynthesis in Paenibacillus lutimineralis

Class: Carbohydrate biosynthesis. Proteins placed by automatic annotation (unreviewed entries).

Member: dTDP-4-dehydrorhamnose 3,5-epimerase (EC 5.1.3.13). Genes: rfbC (EI981_25795, A0A3Q9IEW8)
  dTDP-4-dehydro-6-deoxy-alpha-D-glucose = dTDP-4-dehydro-beta-L-rhamnose [RHEA:16969]
Other members. Genes: EI981_26230 (A0A3Q9IF16), rfbD (EI981_25785, A0A3S9V4P7)
